Cobalamin transport and metabolism - Kordia antarctica
KEGG pathway kan04980
Organism: Kordia antarctica (Prokaryotes > Bacteria > Bacteroidota > Kordia)
Projected from a reference pathway through KEGG orthologs, so not all of it need apply to this organism.
Class: Organismal Systems > Digestive system

[Interactions and regulation (reference wiring, genes placed by orthology)]
- yvqK activates Cob(II)alamin by binding.
- Cobamide coenzyme activates mutB/mutA.
- Cobamide coenzyme binds argK.
- argK binds mutB/mutA.

[Genes]
- yvqK (IMCC3317_06020): Cob(I)yrinic acid a,c-diamide adenosyltransferase [K00798; EC 2.5.1.17]
- argK (IMCC3317_06180): GTPase ArgK [K07588; EC 3.6.5.-]
- mutB (IMCC3317_44450): Methylmalonyl-CoA mutase large subunit [K01847; EC 5.4.99.2]
- mutA (IMCC3317_44460): Methylmalonyl-CoA mutase small subunit [K01847; EC 5.4.99.2]
- metH_1 (IMCC3317_37440): Methionine synthase [K00548; EC 2.1.1.13]
- metH_2 (IMCC3317_37450): Methionine synthase [K00548; EC 2.1.1.13]
